One subsystem of 2213046.3 (emmamglass/ProbioticsAndWomensHealth), a genome-scale metabolic model of Robertkochia solimangrovi: 3 reactions and 8 genes.
The model file names no subsystems; reactions are grouped by the subsystem or pathway that their identifiers have in BiGG, VMH, KEGG or MetaCyc, so a group may be only a fragment of its pathway.
Gene identifiers with a prefix, such as fla:SY85_10425, appear to be sequence matches in KEGG and can belong to other species.

1. 5-fluoromuconolactone lactonohydrolase, EC 3.1.1.45
   5-Fluoromuconolactone + H2O ⇌ F- + 2 H+ + Maleylacetate  (cytosol)
   Genes: fla:SY85_10425 or bop:AXW83_24190 or cthe:Chro_5363 or ebh:BSEPE_0974 or srub:C2R22_03425 or dpg:DESPIGER_0862 or mtai:Mtai_v1c03880

2. 4-fluoromuconolactone lactonohydrolase, EC 3.1.1.45
   4-Fluoromuconolactone + H2O ⇌ 2 H+ + F- + Maleylacetate  (cytosol)
   Genes: fla:SY85_10425 or bop:AXW83_24190 or cthe:Chro_5363 or ebh:BSEPE_0974 or srub:C2R22_03425 or dpg:DESPIGER_0862 or mtai:Mtai_v1c03880

3. 4-fluoromuconolactone lyase (decyclizing), EC 5.5.1.1
   4-Fluoromuconolactone → 3-Fluoro-cis,cis-muconate + H+  (cytosol)
   Genes: rjg:CCGE525_23665

Subsystem: Fluorobenzoate degradation